Ttll6
Organism: Mus musculus (translated from human by orthology)
Evidence: text mining, prediction, high-throughput screens or automatic expansion of pathway diagrams; not curated as such by hand
Identifier: A4Q9E8
Protein name: Tubulin polyglutamylase TTLL6

Text-mined or predicted regulation:
1. Transcription factors without a cited paper, each regulates transcription of Ttll6: Cbx2, Rfx1 [ReMap, DoRothEA confidence D]; Cebpa, Ctcf, Egr1, Esr1, Fos, Foxa1, Hnf4a, Stat1, Tfap2c [PAZAR, DoRothEA confidence D]